A KEGG organism pathway
Organism: Corynebacterium aquatimens (Prokaryotes > Bacteria > Actinomycetota > Corynebacterium)
Genes are placed on KEGG's reference pathway by orthology. The organism may not use every step.

[Reactions]
  5-Oxopentanoate <=> Glutarate. 5-Oxopentanoate + NAD+ + H2O <=> Glutarate + NADH + H+ (R02401, EC 1.2.1.20). Catalysed by succinate-semialdehyde dehydrogenase / glutarate-semialdehyde dehydrogenase: gabD1 (CAQUA_00425), gabD2 (CAQUA_06365).
  Glutaryl-CoA => Crotonoyl-CoA. Glutaryl-CoA + Electron-transferring flavoprotein <=> Crotonoyl-CoA + Reduced electron-transferring flavoprotein + CO2 (R02488, EC 1.3.8.6). Catalysed by glutaryl-CoA dehydrogenase: acdA (CAQUA_02910), mmgC2 (CAQUA_02980), mmgC3 (CAQUA_07880).
  Acetoacetyl-CoA => Acetyl-CoA. 2 Acetyl-CoA <=> CoA + Acetoacetyl-CoA (R00238, EC 2.3.1.9). Catalysed by acetyl-CoA C-acetyltransferase: bktB (CAQUA_02840), fadI (CAQUA_03690), CAQUA_07890.
  Enzyme N6-(dihydrolipoyl)lysine => Enzyme N6-(lipoyl)lysine. Enzyme N6-(dihydrolipoyl)lysine + NAD+ <=> Enzyme N6-(lipoyl)lysine + NADH + H+ (R07618, EC 1.8.1.4). Catalysed by dihydrolipoyl dehydrogenase: lpd (CAQUA_01170).

The pathway described above: Lysine degradation - Corynebacterium aquatimens
KEGG pathway caqm00310
Class: Metabolism > Amino acid metabolism
